L-cysteine biosynthesis in Devosia insulae DS-56

Class: Amino-acid biosynthesis. Proteins placed by automatic annotation (unreviewed entries).

Sub-pathway: L-cysteine from L-serine
Step 1 of 2: serine O-acetyltransferase (EC 2.3.1.30). Genes: VW23_011435 (A0A1E5XV07)
  L-serine + acetyl-CoA = O-acetyl-L-serine + CoA [RHEA:24560]
